# External stimuli response > pathogen > pattern-triggered immunity (PTI) network > nematode elicitor response

Organism: Erigeron canadensis
Source: MapMan bin assignment (PLAZA 5.0)

External stimuli response > pathogen > pattern-triggered immunity (PTI) network > nematode elicitor response > receptor protein kinase (NILR) (2):
- ECA232G3243
- ECA247G0942

Identifier: 26.9.1.3
Parent bin: External stimuli response > pathogen > pattern-triggered immunity (PTI) network
Child terms with annotated genes: External stimuli response > pathogen > pattern-triggered immunity (PTI) network > nematode elicitor response > receptor protein kinase (NILR) (2)
